Organism: Oryza punctata

Inferred computationally, by protein orthology, from the curated rice pathway; names of forms and residue numbers follow that pathway's proteins.

Steps in order:

1. Conversion of L-Val to KIV
Equation: 2OG + L-Val => KIV + L-Glu
Takes place in: mitochondrial matrix
Catalysed by: OPUNC03G09030, branched-chain-amino-acid:2-oxoglutarate transaminase activity (EC 2.6.1.42)
Where:
  2OG = 2-oxoglutarate(2-)
  L-Val = L-valine zwitterion
  KIV = 3-methyl-2-oxobutanoate
  L-Glu = L-glutamate(1-)
Leads to: step 2

2. Conversion of KIV to ISB-CoA
Equation: CoA-SH + KIV + NAD+ => CO2 + ISB-CoA + NADH
Takes place in: mitochondrial matrix
Catalysed by: 2-oxoisovalerate dehydrogenase, obsolete branched-chain alpha-keto acid dehydrogenase activity (EC 1.2.1.25)
Where:
  CoA-SH = coenzyme A(4-)
  ISB-CoA = isobutyryl-CoA(4-)
  2-oxoisovalerate dehydrogenase = complex of OPUNC12G04880, OPUNC07G04300
Leads to: step 3

3. Conversion of ISB-CoA to MACR-CoA
Equation: FAD + ISB-CoA => FADH2 + MACR-CoA
Takes place in: mitochondrial matrix
Catalysed by: OPUNC05G01950, 3-methylbutanoyl-CoA dehydrogenase activity (EC 1.3.8.4)
Where:
  MACR-CoA = methacrylyl-CoA(4-)
Leads to: step 4

4. Conversion of MACR-CoA to 3-hydroxy-isobutyryl-CoA
Equation: H2O + MACR-CoA => 3-hydroxy-isobutyryl-CoA
Takes place in: mitochondrial matrix
Catalysed by: OPUNC02G24020, enoyl-CoA hydratase activity (EC 4.2.1.17)
Where:
  3-hydroxy-isobutyryl-CoA = 3-hydroxy-2-methylpropanoyl-CoA
Leads to: step 5

5. Conversion of 3-hydroxy-isobutyryl-CoA to 3-hydroxy-isobutyrate
Equation: H2O + 3-hydroxy-isobutyryl-CoA => 3-hydroxy-isobutyrate + CoA-SH
Takes place in: mitochondrial matrix
Catalysed by: OPUNC10G16370, 3-hydroxyisobutyryl-CoA hydrolase activity (EC 3.1.2.4)
Where:
  3-hydroxy-isobutyrate = 3-hydroxyisobutyric acid
Leads to: step 6

6. Conversion of 3-hydroxy-isobutyrate to methylmalonate-semialdehyde
Equation: 3-hydroxy-isobutyrate + NAD+ => NADH + methylmalonate-semialdehyde
Takes place in: mitochondrial matrix
Catalysed by: OPUNC06G22390 [mitochondrial inner membrane], 3-hydroxyisobutyrate dehydrogenase activity (EC 1.1.1.31)
Where:
  methylmalonate-semialdehyde = (S)-methylmalonate semialdehyde
Leads to: step 7

7. Conversion of methylmalonate-semialdehyde to Propionyl-CoA
Equation: methylmalonate-semialdehyde + CoA-SH + NAD+ => PROP-CoA + CO2 + NADH
Takes place in: mitochondrial matrix
Catalysed by: OPUNC07G05560, methylmalonate-semialdehyde dehydrogenase (acylating, NAD+) activity (EC 1.2.1.27)
Where:
  PROP-CoA = propionyl-CoA(4-)

Participating genes (8): OPUNC02G24020, OPUNC03G09030, OPUNC05G01950, OPUNC06G22390, OPUNC07G04300, OPUNC07G05560, OPUNC10G16370, OPUNC12G04880

These steps make up the pathway: Valine degradation
Plant Reactome R-OPU-1119479; GO: L-valine catabolic process (GO:0006574)

Parent pathway: Amino acid catabolism